Taurine and hypotaurine metabolism - Proteus mirabilis BB2000
KEGG pathway pmib00430
Organism: Proteus mirabilis BB2000 (Prokaryotes > Bacteria > Enterobacteria > Proteus)
Genes are placed on KEGG's reference pathway by orthology. The organism may not use every step.
Class: Metabolism > Metabolism of other amino acids

Phosphate acetyltransferase-acetate kinase pathway, acetyl-CoA => acetate (module M00579, complete in this genome)
1. Acetyl-CoA <=> Acetyl phosphate. Acetyl-CoA + Orthophosphate <=> CoA + Acetyl phosphate (R00230, EC 2.3.1.8). Catalysed by phosphate acetyltransferase: pta (BB2000_1879); putative phosphotransacetylase: pduL (BB2000_2713).
2. Acetyl phosphate <=> Acetate. ATP + Acetate <=> ADP + Acetyl phosphate (R00315, EC 2.7.2.1). Catalysed by acetate kinase: ackA (BB2000_1878).

Further reactions
* L-Cysteate => Taurine. L-Cysteate <=> Taurine + CO2 (R01682, EC 4.1.1.15). Catalysed by glutamate decarboxylase: gadB (BB2000_1435).
* Taurine => 5-L-Glutamyl-taurine. (5-L-Glutamyl)-peptide + Taurine <=> Peptide + 5-L-Glutamyl-taurine (R01687, EC 2.3.2.2). Catalysed by gamma-glutamyltranspeptidase / glutathione hydrolase: ggt (BB2000_0230).
* 3-Sulfino-L-alanine => Hypotaurine. 3-Sulfino-L-alanine <=> Hypotaurine + CO2 (R02466, EC 4.1.1.15). Catalysed by glutamate decarboxylase: gadB.

Compounds on the reference map, across all species
Pyruvate; Acetyl-CoA; L-Glutamate; 2-Oxoglutarate; Acetate; L-Alanine; Acetaldehyde; Sulfite; L-Cysteine; Acetyl phosphate; Taurine; L-Cysteate; Hypotaurine; Sulfoacetaldehyde; 3-Sulfino-L-alanine; Cysteamine; Taurocyamine; N-Phosphotaurocyamine; Taurocholate; 2-Hydroxyethanesulfonate; 5-L-Glutamyl-taurine; Aminoacetaldehyde; Sulfoacetate; Sulfoacetyl-CoA

Modules complete in this genome
* Phosphate acetyltransferase-acetate kinase pathway, acetyl-CoA => acetate (M00579)

Related pathways
* Cysteine and methionine metabolism; Cyanoamino acid metabolism; Glutathione metabolism; Pyruvate metabolism; Sulfur metabolism
